XMP biosynthesis via de novo pathway in Halorubrum sodomense

Class: Purine metabolism. Proteins placed by automatic annotation (unreviewed entries).

Sub-pathway: XMP from IMP
Step 1 of 1: IMP dehydrogenase (EC 1.1.1.205). Genes: guaB (SAMN04487937_2002, A0A1I6GRK8)
  IMP + NAD(+) + H2O = XMP + NADH + H(+) [RHEA:11708]
